Glycerol degradation via glycerol kinase pathway in Christensenella hongkongensis

Class: Polyol metabolism. Proteins placed by automatic annotation (unreviewed entries).

Sub-pathway: sn-glycerol 3-phosphate from glycerol
Step 1 of 1: glycerol kinase (EC 2.7.1.30). Genes: glpK (CHK_0136, A0A0M2NMY8)
  glycerol + ATP = sn-glycerol 3-phosphate + ADP + H(+) [RHEA:21644]
